Glycerol degradation via glycerol kinase pathway in Kwoniella mangroviensis CBS 10435

Class: Polyol metabolism. Proteins placed by automatic annotation (unreviewed entries).

Other members. Genes: L486_07551 (A0A1B9IH51)
